One subsystem of AGORA2 Citrobacter amalonaticus FDAARGOS 122, a genome-scale metabolic model of Citrobacter amalonaticus FDAARGOS 122, version 2.01: 15 reactions and 13 genes.

- ATP + 5-Phospho-alpha-D-ribose 1-diphosphate → Diphosphate + 1-(5-Phosphoribosyl)-ATP in the cytosol. ATP phosphoribosyltransferase (EC 2.4.2.17), encoded by Citrobacter_amalonaticus_FDAARGOS_122__.RAST.CDS.68.
- Water + 1-(5-Phosphoribosyl)-ATP → proton + Diphosphate + 1-(5-Phosphoribosyl)-AMP in the cytosol. phosphoribosyl-ATP pyrophosphatase (EC 3.6.1.31), encoded by Citrobacter_amalonaticus_FDAARGOS_122__.RAST.CDS.75 and Citrobacter_amalonaticus_FDAARGOS_122__.RAST.CDS.75.
- Water + 1-(5-Phosphoribosyl)-AMP → 1-(5-Phosphoribosyl)-5-[(5-phosphoribosylamino)methylideneamino]imidazole-4-carboxamide in the cytosol. phosphoribosyl-AMP cyclohydrolase (EC 3.5.4.19), encoded by Citrobacter_amalonaticus_FDAARGOS_122__.RAST.CDS.75 and Citrobacter_amalonaticus_FDAARGOS_122__.RAST.CDS.75.
- 1-(5-Phosphoribosyl)-5-[(5-phosphoribosylamino)methylideneamino]imidazole-4-carboxamide ⇌ 5-[(5-phospho-1-deoxyribulos-1-ylamino)methylideneamino]-1-(5-phosphoribosyl)imidazole-4-carboxamide in the cytosol. 1-(5-phosphoribosyl)-5-[(5-phosphoribosylamino)methylideneamino)imidazole-4-carboxamide isomerase (EC 5.3.1.16), encoded by Citrobacter_amalonaticus_FDAARGOS_122__.RAST.CDS.73.
- L-glutamine + 5-[(5-phospho-1-deoxyribulos-1-ylamino)methylideneamino]-1-(5-phosphoribosyl)imidazole-4-carboxamide → 5-Amino-1-(5-Phospho-D-ribosyl)imidazole-4-carboxamide + D-erythro-1-(Imidazol-4-yl)glycerol 3-phosphate + L-glutamate + proton in the cytosol. Imidazole-glycerol-3-phosphate synthase (EC 2.4.2.-), encoded by Citrobacter_amalonaticus_FDAARGOS_122__.RAST.CDS.74 and Citrobacter_amalonaticus_FDAARGOS_122__.RAST.CDS.72.
- D-erythro-1-(Imidazol-4-yl)glycerol 3-phosphate → Water + 3-(Imidazol-4-yl)-2-oxopropyl phosphate in the cytosol. imidazoleglycerol-phosphate dehydratase (EC 4.2.1.19), encoded by Citrobacter_amalonaticus_FDAARGOS_122__.RAST.CDS.71.
- 2-Oxoglutarate + L-Histidinol phosphate ⇌ L-glutamate + 3-(Imidazol-4-yl)-2-oxopropyl phosphate in the cytosol. Histidinol-phosphate aminotransferase (EC 2.6.1.9), encoded by unknown gene and Citrobacter_amalonaticus_FDAARGOS_122__.RAST.CDS.70.
- Water + L-Histidinol phosphate → L-Histidinol + hydrogenphosphate in the cytosol. histidinol-phosphatase (EC 3.1.3.15), encoded by Citrobacter_amalonaticus_FDAARGOS_122__.RAST.CDS.71.
- L-Histidinol + Nicotinamide adenine dinucleotide ⇌ proton + L-Histidinal + Nicotinamide adenine dinucleotide - reduced in the cytosol. L-histidinol:NAD+ oxidoreductase, encoded by Citrobacter_amalonaticus_FDAARGOS_122__.RAST.CDS.69.
- Water + L-Histidinal + Nicotinamide adenine dinucleotide → 2 proton + L-histidine + Nicotinamide adenine dinucleotide - reduced in the cytosol. L-histidinal:NAD+ oxidoreductase, encoded by Citrobacter_amalonaticus_FDAARGOS_122__.RAST.CDS.69.
- L-histidine → Ammonium + Urocanate in the cytosol. Histidase (EC 4.3.1.3), encoded by Citrobacter_amalonaticus_FDAARGOS_122__.RAST.CDS.3257.
- Water + Urocanate → 4-Imidazolone-5-propanoate in the cytosol. Urocanase (EC 4.2.1.49), encoded by Citrobacter_amalonaticus_FDAARGOS_122__.RAST.CDS.3256.
- 4-Imidazolone-5-propanoate + Water → N-Formimidoyl-L-glutamate + proton in the cytosol. Imidazolonepropionase (EC 3.5.2.7), encoded by Citrobacter_amalonaticus_FDAARGOS_122__.RAST.CDS.3253.
- N-Formimidoyl-L-glutamate + Water + proton → Formamide + L-glutamate in the cytosol. formimidoylglutamase (EC 3.5.3.8), encoded by Citrobacter_amalonaticus_FDAARGOS_122__.RAST.CDS.3254.
- Water + Indole-3-acetamide → indole-3-acetate + Ammonium in the cytosol. iad[c] amidohydrolase (EC 3.5.1.4), encoded by Citrobacter_amalonaticus_FDAARGOS_122__.RAST.CDS.2708.

Genes: Citrobacter_amalonaticus_FDAARGOS_122__.RAST.CDS.68, Citrobacter_amalonaticus_FDAARGOS_122__.RAST.CDS.3254, Citrobacter_amalonaticus_FDAARGOS_122__.RAST.CDS.3257, Citrobacter_amalonaticus_FDAARGOS_122__.RAST.CDS.69, Citrobacter_amalonaticus_FDAARGOS_122__.RAST.CDS.71, Citrobacter_amalonaticus_FDAARGOS_122__.RAST.CDS.70, Citrobacter_amalonaticus_FDAARGOS_122__.RAST.CDS.74, Citrobacter_amalonaticus_FDAARGOS_122__.RAST.CDS.72, Citrobacter_amalonaticus_FDAARGOS_122__.RAST.CDS.2708, Citrobacter_amalonaticus_FDAARGOS_122__.RAST.CDS.3253, Citrobacter_amalonaticus_FDAARGOS_122__.RAST.CDS.75, Citrobacter_amalonaticus_FDAARGOS_122__.RAST.CDS.73, Citrobacter_amalonaticus_FDAARGOS_122__.RAST.CDS.3256

Subsystem: Histidine metabolism